Organism: Vigna unguiculata. Proteins placed by automatic annotation (unreviewed entries).

Member: alpha-1,3-mannosyl-glycoprotein 2-beta-N-acetylglucosaminyltransferase (EC 2.4.1.101). Genes: DEO72_LG11g3970 (A0A4D6NVC9)
  N(4)-(alpha-D-Man-(1->3)-[alpha-D-Man-(1->3)-[alpha-D-Man-(1->6)]-alpha-D-Man-(1->6)]-beta-D-Man-(1->4)-beta-D-GlcNAc-(1->4)-beta-D-GlcNAc)-L-asparaginyl-[protein] (N-glucan mannose isomer 5A1,2) + UDP-N-acetyl-alpha-D-glucosamine = N(4)-{beta-D-GlcNAc-(1->2)-alpha-D-Man-(1->3)-[alpha-D-Man-(1->3)-[alpha-D-Man-(1->6)]-alpha-D-Man-(1->6)]-beta-D-Man-(1->4)-beta-D-GlcNAc-(1->4)-beta-D-GlcNAc}-L-asparaginyl-[protein] + UDP + H(+) [RHEA:11456]
Member: alpha-1,6-mannosyl-glycoprotein 2-beta-N-acetylglucosaminyltransferase (EC 2.4.1.143). Genes: DEO72_LG9g567 (A0A4D6MVV5)
  an N(4)-{beta-D-GlcNAc-(1->2)-alpha-D-Man-(1->3)-[alpha-D-Man-(1->6)]-beta-D-Man-(1->4)-beta-D-GlcNAc-(1->4)-beta-D-GlcNAc}-L-asparaginyl-[protein] + UDP-N-acetyl-alpha-D-glucosamine = N(4)-{beta-D-GlcNAc-(1->2)-alpha-D-Man-(1->3)-[beta-D-GlcNAc-(1->2)-alpha-D-Man-(1->6)]-beta-D-Man-(1->4)-beta-D-GlcNAc-(1->4)-beta-D-GlcNAc}-L-asparaginyl-[protein] + UDP + H(+) [RHEA:12941]
Member: UDP-N-acetylglucosamine--dolichyl-phosphate N-acetylglucosaminephosphotransferase (EC 2.7.8.15). Genes: DEO72_LG9g391 (A0A4D6MWA9)
  a di-trans,poly-cis-dolichyl phosphate + UDP-N-acetyl-alpha-D-glucosamine = an N-acetyl-alpha-D-glucosaminyl-diphospho-di-trans,poly-cis-dolichol + UMP [RHEA:13289]
Member: glucose-6-phosphate 1-epimerase (EC 5.1.3.15). Genes: DEO72_LG4g2672 (A0A4D6LT20)
  alpha-D-glucose 6-phosphate = beta-D-glucose 6-phosphate [RHEA:16249]
Member: dolichyl-phosphate beta-D-mannosyltransferase (EC 2.4.1.83). Genes: DEO72_LG2g3820 (A0A4D6L4R8)
  a di-trans,poly-cis-dolichyl phosphate + GDP-alpha-D-mannose = a di-trans,poly-cis-dolichyl beta-D-mannosyl phosphate + GDP [RHEA:21184]
Member: dolichyl-diphosphooligosaccharide--protein glycotransferase (EC 2.4.99.18). Genes: DEO72_LG5g97 (A0A4D6LUA7), DEO72_LG5g571 (A0A4D6LV32)
  a di-trans,poly-cis-dolichyl diphosphooligosaccharide + L-asparaginyl-[protein] = N(4)-(oligosaccharide-(1->4)-N-acetyl-beta-D-glucosaminyl-(1->4)-N-acetyl-beta-D-glucosaminyl)-L-asparaginyl-[protein] + a di-trans,poly-cis-dolichyl diphosphate + H(+) [RHEA:22980]
Member: GDP-Man:Man2GlcNAc2-PP-dolichol alpha-1,6-mannosyltransferase (EC 2.4.1.257); GDP-Man:Man1GlcNAc2-PP-dolichol alpha-1,3-mannosyltransferase (EC 2.4.1.132). Genes: DEO72_LG10g1326 (A0A4D6N8E5)
  an alpha-D-Man-(1->3)-beta-D-Man-(1->4)-beta-D-GlcNAc-(1->4)-alpha-D-GlcNAc-diphospho-di-trans,poly-cis-dolichol + GDP-alpha-D-mannose = an alpha-D-Man-(1->3)-[alpha-D-Man-(1->6)]-beta-D-Man-(1->4)-beta-D-GlcNAc-(1->4)-alpha-D-GlcNAc-diphospho-di-trans,poly-cis-dolichol + GDP + H(+) [RHEA:29519]
  a beta-D-Man-(1->4)-beta-D-GlcNAc-(1->4)-alpha-D-GlcNAc-diphospho-di-trans,poly-cis-dolichol + GDP-alpha-D-mannose = an alpha-D-Man-(1->3)-beta-D-Man-(1->4)-beta-D-GlcNAc-(1->4)-alpha-D-GlcNAc-diphospho-di-trans,poly-cis-dolichol + GDP + H(+) [RHEA:29515]
Member: GDP-Man:Man3GlcNAc2-PP-dolichol alpha-1,2-mannosyltransferase (EC 2.4.1.131). Genes: DEO72_LG8g590 (A0A4D6MRS0)
  an alpha-D-Man-(1->3)-[alpha-D-Man-(1->6)]-beta-D-Man-(1->4)-beta-D-GlcNAc-(1->4)-alpha-D-GlcNAc-diphospho-di-trans,poly-cis-dolichol + 2 GDP-alpha-D-mannose = an alpha-D-Man-(1->2)-alpha-D-Man-(1->2)-alpha-D-Man-(1->3)-[alpha-D-Man-(1->6)]-beta-D-Man-(1->4)-beta-D-GlcNAc-(1->4)-alpha-D-GlcNAc-diphospho-di-trans,poly-cis-dolichol + 2 GDP + 2 H(+) [RHEA:29523]
Member: ditrans,polycis-polyprenyl diphosphate synthase [(2E,6E)-farnesyl diphosphate specific] (EC 2.5.1.87). Genes: DEO72_LG11g2799 (A0A4D6NVF9)
  n isopentenyl diphosphate + (2E,6E)-farnesyl diphosphate = a di-trans,poly-cis-polyprenyl diphosphate + n diphosphate [RHEA:53008]
Other members. Genes: DEO72_LG1g75 (A0A4D6KFJ3), DEO72_LG1g576 (A0A4D6KSZ6), DEO72_LG2g716 (A0A4D6KVI7), DEO72_LG2g1233 (A0A4D6KVX8), DEO72_LG2g428 (A0A4D6KXB7), DEO72_LG2g56 (A0A4D6KYG8), DEO72_LG2g2230 (A0A4D6KZZ1), DEO72_LG2g3018 (A0A4D6L2G5), DEO72_LG2g3567 (A0A4D6L470), DEO72_LG2g3792 (A0A4D6L4P3), DEO72_LG3g675 (A0A4D6LCZ8), DEO72_LG3g2474 (A0A4D6LIH4), DEO72_LG3g3189 (A0A4D6LIX6), DEO72_LG3g3073 (A0A4D6LKC2), DEO72_LG3g3583 (A0A4D6LKK8), DEO72_LG4g1387 (A0A4D6LNH6), DEO72_LG4g1483 (A0A4D6LPM2), DEO72_LG4g1477 (A0A4D6LPR9), DEO72_LG4g1783 (A0A4D6LQR0), DEO72_LG5g2037 (A0A4D6LZF1), DEO72_LG5g2158 (A0A4D6LZR9), DEO72_LG6g1572 (A0A4D6M6C6), DEO72_LG6g1046 (A0A4D6M949), DEO72_LG6g2463 (A0A4D6MBF8), DEO72_LG6g2797 (A0A4D6MCF9), DEO72_LG7g637 (A0A4D6MH91), DEO72_LG7g1688 (A0A4D6MHB0), DEO72_LG9g961 (A0A4D6MZ59), DEO72_LG9g1359 (A0A4D6N2W3), DEO72_LG9g1719 (A0A4D6N3N7), DEO72_LG9g2505 (A0A4D6N5R2), DEO72_LG9g3033 (A0A4D6N688), DEO72_LG9g2960 (A0A4D6N7K1), DEO72_LG10g1274 (A0A4D6N9U0), DEO72_LG10g770 (A0A4D6NAJ2), DEO72_LG10g1293 (A0A4D6NDX0), DEO72_LG11g856 (A0A4D6NKG3), DEO72_LG11g1448 (A0A4D6NMA0), DEO72_LG11g857 (A0A4D6NMR5), DEO72_LG11g2655 (A0A4D6NP60), DEO72_LG11g2840 (A0A4D6NR19), DEO72_LG11g1447 (A0A4D6NRM7), DEO72_LG11g3801 (A0A4D6NUX6)

Pathway: protein glycosylation (protein modification) in Vigna unguiculata.
